Pathway: Fluorobenzoate degradation - Delftia tsuruhatensis
KEGG pathway dts00364
Organism: Delftia tsuruhatensis (Prokaryotes > Bacteria > Betaproteobacteria > Delftia)
Derived from the reference map by orthology, which does not show that the pathway is active here.
Class: Metabolism > Xenobiotics biodegradation and metabolism

Reactions
  3-Fluorocatechol => 2-Fluoro-cis,cis-muconate. 3-Fluorocatechol + Oxygen <=> 2-Fluoro-cis,cis-muconate (R08114, EC 1.13.11.1). Catalysed by catechol 1,2-dioxygenase: BI380_15315.
  5-Fluoromuconolactone => 2-Maleylacetate. 5-Fluoromuconolactone + H2O <=> 2-Maleylacetate + Hydrofluoric acid (R08120, EC 3.1.1.45). Catalysed by carboxymethylenebutenolidase: BI380_28575, BI380_23810, BI380_15700.
  4-Fluorocatechol => 3-Fluoro-cis,cis-muconate. 4-Fluorocatechol + Oxygen <=> 3-Fluoro-cis,cis-muconate (R08115, EC 1.13.11.1). Catalysed by catechol 1,2-dioxygenase: BI380_15315.
  3-Fluoro-cis,cis-muconate <=> 4-Fluoromuconolactone (R08116, EC 5.5.1.1). Catalysed by muconate cycloisomerase: BI380_15300.
  4-Fluoromuconolactone => 2-Maleylacetate. 4-Fluoromuconolactone + H2O <=> 2-Maleylacetate + Hydrofluoric acid (R08121, EC 3.1.1.45). Catalysed by carboxymethylenebutenolidase: BI380_28575, BI380_23810, BI380_15700.
